MapMan bin: Amino acid metabolism > biosynthesis > pyruvate family > alanine
Species: Vanilla planifolia
Database: MapMan bin assignment (PLAZA 5.0)
Identifier: 4.1.3.1
Parent bin: Amino acid metabolism > biosynthesis > pyruvate family
Child terms with annotated genes: Amino acid metabolism > biosynthesis > pyruvate family > alanine > alanine aminotransferase (1)

Amino acid metabolism > biosynthesis > pyruvate family > alanine > alanine aminotransferase (1):
HPP92_017365
